# Cellular respiration > oxidative phosphorylation > alternative NAD(P)H dehydrogenase activities > type-II NAD(P)H dehydrogenase activities > NAD(P)H dehydrogenase (NDB)

Organism: Spirodela polyrhiza
Source: MapMan bin assignment (PLAZA 5.0)

Genes assigned to this bin (1):
- Spipo0G0067000

Identifier: 2.4.2.1.2
Parent bin: Cellular respiration > oxidative phosphorylation > alternative NAD(P)H dehydrogenase activities > type-II NAD(P)H dehydrogenase activities
